Organism: Rhizopus stolonifer. Proteins placed by automatic annotation (unreviewed entries).

Other members. Genes: CU098_005661 (A0A367IM79), CU098_008156 (A0A367JEM6)

Pathway: L-arabinan degradation (glycan metabolism) in Rhizopus stolonifer.
